A KEGG organism pathway
Organism: Pseudothermotoga lettingae (Prokaryotes > Bacteria > Thermotogota > Pseudothermotoga)
The steps and any description are KEGG's general ones. This genome's genes are matched to them by orthology.

Genes
* Tlet_0081: flagellar hook-basal body complex subunit FliE [K02408]
* Tlet_1898: flagellar M-ring protein FliF [K02409]
* Tlet_1899: flagellar motor switch protein FliG [K02410]
* Tlet_1900: flagellar export/assembly protein [K02411]
* Tlet_1901: flagellar protein export ATPase FliI [K02412; EC 7.4.2.8]
* Tlet_1479: flagellar export protein FliJ [K02413]
* Tlet_1824: flagellar basal body-associated protein FliL [K02415]
* Tlet_1825: flagellar motor switch protein FliM [K02416]
* Tlet_1826: flagellar motor switch protein FliN [K02417]
* Tlet_0628: flagellar biosynthesis protein FliZ, putative [K02418]
* Tlet_0627: flagellar biosynthetic protein FliP [K02419]
* Tlet_0626: flagellar biosynthetic protein FliQ [K02420]
* Tlet_0625: flagellar biosynthetic protein FliR [K02421]
* Tlet_0623: flagellar biosynthesis protein FlhA [K02400]
* Tlet_0624: flagellar biosynthetic protein FlhB [K02401]
* Tlet_0376: SAF domain protein [K02386]
* Tlet_0079: flagellar basal-body rod protein FlgB [K02387]
* Tlet_0080: flagellar basal-body rod protein FlgC [K02388]
* Tlet_1819: flagellar hook capping protein [K02389]
* Tlet_1820: protein of unknown function DUF1078 domain protein [K02390]
* Tlet_0374: protein of unknown function DUF1078 domain protein [K02391]
* Tlet_0375: flagellar basal-body rod protein FlgG [K02392]
* Tlet_0377: flagellar L-ring protein [K02393]
* Tlet_0378: flagellar P-ring protein [K02394]
* Tlet_0672: flagellar hook-associated protein FlgK [K02396]
* Tlet_0671: flagellar hook-associated protein 3 [K02397]
* Tlet_0257: flagellin domain protein [K02406]
* Tlet_0171: flagellar hook-associated 2 domain protein [K02407]
* Tlet_1994: flagellar protein FliS [K02422]
* Tlet_1822: MotA/TolQ/ExbB proton channel [K02556]
* Tlet_1823: OmpA/MotB domain protein [K02557]
* Tlet_0674: putative anti-sigma-28 factor, FlgM [K02398]
* Tlet_1973: RNA polymerase, sigma 70 subunit, RpoD family [K03086]
* Tlet_0660: sigma-54 DNA-binding domain protein [K03092]
* Tlet_0617: RNA polymerase, sigma 28 subunit, FliA/WhiG [K02405]

This pathway is Flagellar assembly - Pseudothermotoga lettingae.
KEGG pathway tle02040
Class: Cellular Processes > Cell motility
